Organism: Empedobacter tilapiae. Proteins placed by automatic annotation (unreviewed entries).

Sub-pathway: 1,4-dihydroxy-2-naphthoate from chorismate
Step 2 of 7: 2-succinyl-5-enolpyruvyl-6-hydroxy-3-cyclohexene-1-carboxylic-acid synthase (EC 2.2.1.9). Genes: menD (E4J94_07035, A0A4Z1BCE2)
  isochorismate + 2-oxoglutarate + H(+) = 5-enolpyruvoyl-6-hydroxy-2-succinyl-cyclohex-3-ene-1-carboxylate + CO2 [RHEA:25593]
Step 6 of 7: 1,4-dihydroxy-2-naphthoyl-CoA synthase (EC 4.1.3.36). Genes: menB (E4J94_06355, A0A4Z1BPY9)
  2-succinylbenzoyl-CoA + H(+) = 1,4-dihydroxy-2-naphthoyl-CoA + H2O [RHEA:26562]

Pathway: 1,4-dihydroxy-2-naphthoate biosynthesis (quinol/quinone metabolism) in Empedobacter tilapiae.
